L-serine biosynthesis in Paraglaciecola hydrolytica

Class: Amino-acid biosynthesis. Proteins placed by automatic annotation (unreviewed entries).

Sub-pathway: L-serine from 3-phospho-D-glycerate
Step 1 of 3: phosphoglycerate dehydrogenase (EC 1.1.1.95); 2-oxoglutarate reductase (EC 1.1.1.399). Genes: AX660_02585 (A0A148KL24), AX660_01245 (A0A148KL66)
  (2R)-3-phosphoglycerate + NAD(+) = 3-phosphooxypyruvate + NADH + H(+) [RHEA:12641]
  (R)-2-hydroxyglutarate + NAD(+) = 2-oxoglutarate + NADH + H(+) [RHEA:49612]
Step 2 of 3: phosphoserine transaminase (EC 2.6.1.52). Genes: serC (AX660_12160, A0A136A131), AX660_01240 (A0A148KLC5)
  O-phospho-L-serine + 2-oxoglutarate = 3-phosphooxypyruvate + L-glutamate [RHEA:14329]
  4-(phosphooxy)-L-threonine + 2-oxoglutarate = (R)-3-hydroxy-2-oxo-4-phosphooxybutanoate + L-glutamate [RHEA:16573]
Step 3 of 3: phosphoserine phosphatase (EC 3.1.3.3). Genes: AX660_15880 (A0A136A045)
  O-phospho-D-serine + H2O = D-serine + phosphate [RHEA:24873]
  O-phospho-L-serine + H2O = L-serine + phosphate [RHEA:21208]
